Organism: Labilibaculum manganireducens. Proteins placed by automatic annotation (unreviewed entries).

Sub-pathway: dUMP from dCTP (dUTP route)
Step 2 of 2: dUTP diphosphatase (EC 3.6.1.23). Genes: dut (BZG01_18030, A0A2N3HVM4)
  dUTP + H2O = dUMP + diphosphate + H(+) [RHEA:10248]

Pathway: dUMP biosynthesis (pyrimidine metabolism) in Labilibaculum manganireducens.
